Organism: Ananas comosus
Source: MapMan bin assignment (PLAZA 5.0)

Genes assigned to this bin (1):
- Aco021133

MapMan bin: Cell cycle organisation > DNA replication > preinitiation > MCM replicative DNA helicase complex > component MCM4
Identifier: 13.2.1.2.3
Parent bin: Cell cycle organisation > DNA replication > preinitiation > MCM replicative DNA helicase complex
